Organism: Caballeronia choica. Proteins placed by automatic annotation (unreviewed entries).

Member: D-alanine--D-alanine ligase (EC 6.3.2.4). Genes: ddl (AWB68_03106, A0A158IVP7)
  2 D-alanine + ATP = D-alanyl-D-alanine + ADP + phosphate + H(+) [RHEA:11224]
Member: UDP-N-acetylmuramate dehydrogenase (EC 1.3.1.98). Genes: murB (AWB68_01318, A0A158G6M4)
  UDP-N-acetyl-alpha-D-muramate + NADP(+) = UDP-N-acetyl-3-O-(1-carboxyvinyl)-alpha-D-glucosamine + NADPH + H(+) [RHEA:12248]
Member: glutamate racemase (EC 5.1.1.3). Genes: murI (AWB68_06168, A0A158KKB6)
  L-glutamate = D-glutamate [RHEA:12813]
Member: UDP-N-acetylglucosamine 1-carboxyvinyltransferase (EC 2.5.1.7). Genes: murA (AWB68_01938, A0A158HG73)
  phosphoenolpyruvate + UDP-N-acetyl-alpha-D-glucosamine = UDP-N-acetyl-3-O-(1-carboxyvinyl)-alpha-D-glucosamine + phosphate [RHEA:18681]
Member: UDP-N-acetylmuramate--L-alanine ligase (EC 6.3.2.8). Genes: murC (AWB68_03107, A0A158IVS4)
  UDP-N-acetyl-alpha-D-muramate + L-alanine + ATP = UDP-N-acetyl-alpha-D-muramoyl-L-alanine + ADP + phosphate + H(+) [RHEA:23372]
Member: UDP-N-acetylmuramoyl-L-alanyl-D-glutamate--2,6-diaminopimelate ligase (EC 6.3.2.13). Genes: murE (AWB68_03113, A0A158IVP9)
  UDP-N-acetyl-alpha-D-muramoyl-L-alanyl-D-glutamate + meso-2,6-diaminopimelate + ATP = UDP-N-acetyl-alpha-D-muramoyl-L-alanyl-gamma-D-glutamyl-meso-2,6-diaminopimelate + ADP + phosphate + H(+) [RHEA:23676]
Member: peptidoglycan glycosyltransferase (EC 2.4.99.28). Genes: AWB68_00071 (A0A158EWX9), mrdB (AWB68_00611, A0A158FGH0), AWB68_01903 (A0A158HCU1), ftsW (AWB68_03109, A0A158IWP7), mtgA (AWB68_06442, A0A158KP89)
  [GlcNAc-(1->4)-Mur2Ac(oyl-L-Ala-gamma-D-Glu-L-Lys-D-Ala-D-Ala)](n)-di-trans,octa-cis-undecaprenyl diphosphate + beta-D-GlcNAc-(1->4)-Mur2Ac(oyl-L-Ala-gamma-D-Glu-L-Lys-D-Ala-D-Ala)-di-trans,octa-cis-undecaprenyl diphosphate = [GlcNAc-(1->4)-Mur2Ac(oyl-L-Ala-gamma-D-Glu-L-Lys-D-Ala-D-Ala)](n+1)-di-trans,octa-cis-undecaprenyl diphosphate + di-trans,octa-cis-undecaprenyl diphosphate + H(+) [RHEA:23708]
Member: UDP-N-acetylmuramoyl-tripeptide--D-alanyl-D-alanine ligase (EC 6.3.2.10). Genes: murF (AWB68_03112, A0A158IX38)
  D-alanyl-D-alanine + UDP-N-acetyl-alpha-D-muramoyl-L-alanyl-gamma-D-glutamyl-meso-2,6-diaminopimelate + ATP = UDP-N-acetyl-alpha-D-muramoyl-L-alanyl-gamma-D-glutamyl-meso-2,6-diaminopimeloyl-D-alanyl-D-alanine + ADP + phosphate + H(+) [RHEA:28374]
Member: phospho-N-acetylmuramoyl-pentapeptide-transferase (EC 2.7.8.13). Genes: mraY (AWB68_03111, A0A158IVJ6)
  UDP-N-acetyl-alpha-D-muramoyl-L-alanyl-gamma-D-glutamyl-meso-2,6-diaminopimeloyl-D-alanyl-D-alanine + di-trans,octa-cis-undecaprenyl phosphate = di-trans,octa-cis-undecaprenyl diphospho-N-acetyl-alpha-D-muramoyl-L-alanyl-D-glutamyl-meso-2,6-diaminopimeloyl-D-alanyl-D-alanine + UMP [RHEA:28386]
Member: undecaprenyldiphospho-muramoylpentapeptide beta-N-acetylglucosaminyltransferase (EC 2.4.1.227). Genes: murG (AWB68_03108, A0A158IVT0)
  di-trans,octa-cis-undecaprenyl diphospho-N-acetyl-alpha-D-muramoyl-L-alanyl-D-glutamyl-meso-2,6-diaminopimeloyl-D-alanyl-D-alanine + UDP-N-acetyl-alpha-D-glucosamine = di-trans,octa-cis-undecaprenyl diphospho-[N-acetyl-alpha-D-glucosaminyl-(1->4)]-N-acetyl-alpha-D-muramoyl-L-alanyl-D-glutamyl-meso-2,6-diaminopimeloyl-D-alanyl-D-alanine + UDP + H(+) [RHEA:31227]
Other members. Genes: mrdA (AWB68_00610, A0A158FGF8), murJ (AWB68_01313, A0A158G6Y6), ftsI (AWB68_03114, A0A158IX52), AWB68_03920 (A0A158JK67), ftsI (AWB68_05324, A0A158KBT6)

Pathway: peptidoglycan biosynthesis (cell wall biogenesis) in Caballeronia choica.
